Ubiquinone biosynthesis in Rickettsia felis str. Pedreira

Class: Cofactor biosynthesis. Proteins placed by automatic annotation (unreviewed entries).

Member: 4-hydroxybenzoate polyprenyltransferase (EC 2.5.1.39). Genes: ubiA (RFEPED_0660, A0A0F3MRK2)
  all-trans-octaprenyl diphosphate + 4-hydroxybenzoate = 4-hydroxy-3-(all-trans-octaprenyl)benzoate + diphosphate [RHEA:27782]
Member: 2-methoxy-6-polyprenyl-1,4-benzoquinol methylase (EC 2.1.1.201); demethylmenaquinone methyltransferase (EC 2.1.1.163). Genes: ubiE (RFEPED_0647, A0A0F3MR56)
  a 2-methoxy-6-(all-trans-polyprenyl)benzene-1,4-diol + S-adenosyl-L-methionine = a 5-methoxy-2-methyl-3-(all-trans-polyprenyl)benzene-1,4-diol + S-adenosyl-L-homocysteine + H(+) [RHEA:28286]
  a 2-demethylmenaquinol + S-adenosyl-L-methionine = a menaquinol + S-adenosyl-L-homocysteine + H(+) [RHEA:42640]
Member: 3-demethylubiquinol 3-O-methyltransferase (EC 2.1.1.64); 2-polyprenyl-6-hydroxyphenol methylase (EC 2.1.1.222). Genes: ubiG (RFEPED_0853, A0A0F3MSP3)
  a 3-demethylubiquinol + S-adenosyl-L-methionine = a ubiquinol + S-adenosyl-L-homocysteine + H(+) [RHEA:44380]
  a 3-(all-trans-polyprenyl)benzene-1,2-diol + S-adenosyl-L-methionine = a 2-methoxy-6-(all-trans-polyprenyl)phenol + S-adenosyl-L-homocysteine + H(+) [RHEA:31411]
Other members. Genes: ubiB (RFEPED_0646, A0A0F3MS43), ubiH (RFEPED_1564, A0A0F3MTR1)
